Polypeptide chain elongation in Plasmodium inui San Antonio 1

Class: Protein biosynthesis. Proteins placed by automatic annotation (unreviewed entries).

Other members. Genes: C922_03514 (W7AAC8)
